Gut microbiome atlas model msp_0707: Reactions with no subsystem (part 2 of 3)
Organism: unclassified Clostridiales Family XIII. Incertae Sedis (metagenomic species pangenome msp_0707)
469 reactions.

148. Lysophospholipase L1 (2-acylglycerophosphotidate, n-C14:0) (periplasm) (rxn08797), EC 3.1.1.5
   H2O + 1-tetradecanoyl-sn-glycerol 3-phosphate -> H+ + Glycerol-3-phosphate + Myristic acid  (cytosol)

149. glycerol-3-phosphate acyltransferase (C16:0) (rxn08549), EC 2.3.1.15
   Glycerol-3-phosphate + Palmitoyl-ACP -> ACP + 1-hexadecanoyl-sn-glycerol 3-phosphate  (cytosol)

150. Lysophospholipase L1 (2-acylglycerophosphotidate, n-C16:0) (periplasm) (rxn08799), EC 3.1.1.5
   H2O + 1-hexadecanoyl-sn-glycerol 3-phosphate -> H+ + Glycerol-3-phosphate + Palmitate  (cytosol)

151. glycerol-3-phosphate acyltransferase (C16:1) (rxn08550), EC 2.3.1.15
   Glycerol-3-phosphate + Hexadecenoyl-ACP -> ACP + 1-hexadec-9-enoyl-sn-glycerol 3-phosphate  (cytosol)

152. Lysophospholipase L1 (2-acylglycerophosphotidate, n-C16:1) (periplasm) (rxn08800), EC 3.1.1.5
   H2O + 1-hexadec-9-enoyl-sn-glycerol 3-phosphate -> H+ + Glycerol-3-phosphate + hexadecenoate  (cytosol)

153. glycerol-3-phosphate acyltransferase (C18:0) (rxn08551), EC 2.3.1.15
   Glycerol-3-phosphate + Octadecanoyl-ACP -> ACP + 1-octadecanoyl-sn-glycerol 3-phosphate  (cytosol)

154. 1-octadecanoyl-sn-glycerol 3-phosphate O-acyltransferase (n-C18:0) (rxn08088), EC 2.3.1.51
   Octadecanoyl-ACP + 1-octadecanoyl-sn-glycerol 3-phosphate -> ACP + 1,2-dioctadecanoyl-sn-glycerol 3-phosphate  (cytosol)

155. Phosphatidate phosphatase (n-C18:0) (rxn09067), EC 3.1.3.4
   H2O + 1,2-dioctadecanoyl-sn-glycerol 3-phosphate -> Phosphate + H+ + 1,2-Diacyl-sn-glycerol dioctadecanoyl  (cytosol)

156. diacylglycerol kinase (n-C18:0) (rxn08299), EC 2.7.1.107
   ATP + 1,2-Diacyl-sn-glycerol dioctadecanoyl -> ADP + 1,2-dioctadecanoyl-sn-glycerol 3-phosphate  (cytosol)

157. Lysophospholipase L1 (2-acylglycerophosphotidate, n-C18:0) (periplasm) (rxn08801), EC 3.1.1.5
   H2O + 1-octadecanoyl-sn-glycerol 3-phosphate -> H+ + Glycerol-3-phosphate + ocdca  (cytosol)

158. palmitoyl-glycerol-3-phosphate O-acyltransferase (rxn10202), EC 2.3.1.15
   Glycerol-3-phosphate + Palmitoyl-CoA -> CoA + 1-hexadecanoyl-sn-glycerol 3-phosphate  (cytosol)

159. palmitoyl-1-acylglycerol-3-phosphate O-acyltransferase (rxn10211), EC 2.3.1.51
   Palmitoyl-CoA + 1-hexadecanoyl-sn-glycerol 3-phosphate -> CoA + 1,2-dihexadecanoyl-sn-glycerol 3-phosphate  (cytosol)

160. Phosphatidate phosphatase (n-C16:0) (rxn09065), EC 3.1.3.4
   H2O + 1,2-dihexadecanoyl-sn-glycerol 3-phosphate -> Phosphate + H+ + 1,2-Diacyl-sn-glycerol dihexadecanoyl  (cytosol)

161. diacylglycerol kinase (n-C16:0) (rxn08297), EC 2.7.1.107
   ATP + 1,2-Diacyl-sn-glycerol dihexadecanoyl -> ADP + 1,2-dihexadecanoyl-sn-glycerol 3-phosphate  (cytosol)

162. myristoyl-glycerol-3-phosphate O-acyltransferase (rxn10203), EC 2.3.1.15
   Glycerol-3-phosphate + Myristoyl-CoA -> CoA + 1-tetradecanoyl-sn-glycerol 3-phosphate  (cytosol)

163. myristoyl-1-acylglycerol-3-phosphate O-acyltransferase (rxn10212), EC 2.3.1.51
   Myristoyl-CoA + 1-tetradecanoyl-sn-glycerol 3-phosphate -> CoA + 1,2-ditetradecanoyl-sn-glycerol 3-phosphate  (cytosol)

164. Phosphatidate phosphatase (n-C14:0) (rxn09063), EC 3.1.3.4
   H2O + 1,2-ditetradecanoyl-sn-glycerol 3-phosphate -> Phosphate + H+ + 1,2-Diacyl-sn-glycerol ditetradecanoyl  (cytosol)

165. diacylglycerol kinase (n-C14:0) (rxn08295), EC 2.7.1.107
   ATP + 1,2-Diacyl-sn-glycerol ditetradecanoyl -> ADP + 1,2-ditetradecanoyl-sn-glycerol 3-phosphate  (cytosol)

166. isoheptadecanoyl-glycerol-3-phosphate O-acyltransferase (rxn10205), EC 2.3.1.15
   Glycerol-3-phosphate + fa11coa -> CoA + 1-isoheptadecanoyl-sn-glycerol 3-phosphate  (cytosol)

167. isoheptadecanoyl-1-acylglycerol-3-phosphate O-acyltransferase (rxn10214), EC 2.3.1.51
   fa11coa + 1-isoheptadecanoyl-sn-glycerol 3-phosphate -> CoA + 1,2-diisoheptadecanoyl-sn-glycerol 3-phosphate  (cytosol)

168. isoheptadecanoyl-phosphatidic acid phosphatase (rxn10238), EC 3.1.3.4
   H2O + 1,2-diisoheptadecanoyl-sn-glycerol 3-phosphate -> Phosphate + H+ + 1,2-Diisoheptadecanoyl-sn-glycerol  (cytosol)

169. isoheptadecanoyl-Diacylglycerol kinase (rxn10253), EC 2.7.1.107
   ATP + 1,2-Diisoheptadecanoyl-sn-glycerol -> ADP + 1,2-diisoheptadecanoyl-sn-glycerol 3-phosphate  (cytosol)

170. anteisoheptadecanoyl-glycerol-3-phosphate O-acyltransferase (rxn10206), EC 2.3.1.15
   Glycerol-3-phosphate + fa12coa -> CoA + 1-anteisoheptadecanoyl-sn-glycerol 3-phosphate  (cytosol)

171. anteisoheptadecanoyl-1-acylglycerol-3-phosphate O-acyltransferase (rxn10215), EC 2.3.1.51
   fa12coa + 1-anteisoheptadecanoyl-sn-glycerol 3-phosphate -> CoA + 1,2-dianteisoheptadecanoyl-sn-glycerol 3-phosphate  (cytosol)

172. anteisoheptadecanoyl-phosphatidic acid phosphatase (rxn10239), EC 3.1.3.4
   H2O + 1,2-dianteisoheptadecanoyl-sn-glycerol 3-phosphate -> Phosphate + H+ + 1,2-Dianteisoheptadecanoyl-sn-glycerol  (cytosol)

173. anteisoheptadecanoyl-Diacylglycerol kinase (rxn10254), EC 2.7.1.107
   ATP + 1,2-Dianteisoheptadecanoyl-sn-glycerol -> ADP + 1,2-dianteisoheptadecanoyl-sn-glycerol 3-phosphate  (cytosol)

174. isotetradecanoyl-glycerol-3-phosphate O-acyltransferase (rxn10207), EC 2.3.1.15
   Glycerol-3-phosphate + fa1coa -> CoA + 1-isotetradecanoyl-sn-glycerol 3-phosphate  (cytosol)

175. isotetradecanoyl-1-acylglycerol-3-phosphate O-acyltransferase (rxn10216), EC 2.3.1.51
   fa1coa + 1-isotetradecanoyl-sn-glycerol 3-phosphate -> CoA + 1,2-diisotetradecanoyl-sn-glycerol 3-phosphate  (cytosol)

176. isotetradecanoyl-phosphatidic acid phosphatase (rxn10240), EC 3.1.3.4
   H2O + 1,2-diisotetradecanoyl-sn-glycerol 3-phosphate -> Phosphate + H+ + 1,2-Diisotetradecanoyl-sn-glycerol  (cytosol)

177. isotetradecanoyl-Diacylglycerol kinase (rxn10255), EC 2.7.1.107
   ATP + 1,2-Diisotetradecanoyl-sn-glycerol -> ADP + 1,2-diisotetradecanoyl-sn-glycerol 3-phosphate  (cytosol)

178. isopentadecanoyl-glycerol-3-phosphate O-acyltransferase (rxn10208), EC 2.3.1.15
   Glycerol-3-phosphate + fa3coa -> CoA + 1-isopentadecanoyl-sn-glycerol 3-phosphate  (cytosol)

179. isopentadecanoyl-1-acylglycerol-3-phosphate O-acyltransferase (rxn10217), EC 2.3.1.51
   fa3coa + 1-isopentadecanoyl-sn-glycerol 3-phosphate -> CoA + 1,2-diisopentadecanoyl-sn-glycerol 3-phosphate  (cytosol)

180. isopentadecanoyl-phosphatidic acid phosphatase (rxn10241), EC 3.1.3.4
   H2O + 1,2-diisopentadecanoyl-sn-glycerol 3-phosphate -> Phosphate + H+ + 1,2-Diisopentadecanoyl-sn-glycerol  (cytosol)

181. isopentadecanoyl-Diacylglycerol kinase (rxn10256), EC 2.7.1.107
   ATP + 1,2-Diisopentadecanoyl-sn-glycerol -> ADP + 1,2-diisopentadecanoyl-sn-glycerol 3-phosphate  (cytosol)

182. anteisopentadecanoyl-glycerol-3-phosphate O-acyltransferase (rxn10209), EC 2.3.1.15
   Glycerol-3-phosphate + fa4coa -> CoA + 1-anteisopentadecanoyl-sn-glycerol 3-phosphate  (cytosol)

183. anteisopentadecanoyl-1-acylglycerol-3-phosphate O-acyltransferase (rxn10218), EC 2.3.1.51
   fa4coa + 1-anteisopentadecanoyl-sn-glycerol 3-phosphate -> CoA + 1,2-dianteisopentadecanoyl-sn-glycerol 3-phosphate  (cytosol)

184. anteisopentadecanoyl-phosphatidic acid phosphatase (rxn10242), EC 3.1.3.4
   H2O + 1,2-dianteisopentadecanoyl-sn-glycerol 3-phosphate -> Phosphate + H+ + 1,2-Dianteisopentadecanoyl-sn-glycerol  (cytosol)

185. anteisopentadecanoyl-Diacylglycerol kinase (rxn10257), EC 2.7.1.107
   ATP + 1,2-Dianteisopentadecanoyl-sn-glycerol -> ADP + 1,2-dianteisopentadecanoyl-sn-glycerol 3-phosphate  (cytosol)

186. isohexadecanoyl-glycerol-3-phosphate O-acyltransferase (rxn10210), EC 2.3.1.15
   Glycerol-3-phosphate + fa6coa -> CoA + 1-isohexadecanoyl-sn-glycerol 3-phosphate  (cytosol)

187. isohexadecanoyl-1-acylglycerol-3-phosphate O-acyltransferase (rxn10219), EC 2.3.1.51
   fa6coa + 1-isohexadecanoyl-sn-glycerol 3-phosphate -> CoA + 1,2-diisohexadecanoyl-sn-glycerol 3-phosphate  (cytosol)

188. isohexadecanoyl-phosphatidic acid phosphatase (rxn10243), EC 3.1.3.4
   H2O + 1,2-diisohexadecanoyl-sn-glycerol 3-phosphate -> Phosphate + H+ + 1,2-Diisohexadecanoyl-sn-glycerol  (cytosol)

189. isohexadecanoyl-Diacylglycerol kinase (rxn10258), EC 2.7.1.107
   ATP + 1,2-Diisohexadecanoyl-sn-glycerol -> ADP + 1,2-diisohexadecanoyl-sn-glycerol 3-phosphate  (cytosol)

190. 2-acyl-glycerophospho-ethanolamine acyltransferase (n-C18:0) (rxn07951), EC 2.3.1.40
   ATP + H+ + ocdca + 2-Acyl-sn-glycero-3-phosphoethanolamine (n-C18:0) -> PPi + AMP + phosphatidylethanolamine dioctadecanoyl  (cytosol)

191. 2-acyl-glycerophospho-glycerol acyltransferase (n-C18:0) (rxn07965), EC 2.3.1.40
   ATP + H+ + ocdca + 2-Acyl-sn-glycero-3-phosphoglycerol octadecanoyl -> PPi + AMP + Phosphatidylglycerol dioctadecanoyl  (cytosol)

192. fatty-acid-CoA ligase (octadecanoate transport via vectoral Co-A coupling) (rxn08454), EC 6.2.1.3
   ATP + CoA + H+ + ocdca -> PPi + AMP + strcoa  (cytosol)

193. stearoyl-1-acylglycerol-3-phosphate O-acyltransferase (rxn10213), EC 2.3.1.51
   strcoa + 1-octadecanoyl-sn-glycerol 3-phosphate -> CoA + 1,2-dioctadecanoyl-sn-glycerol 3-phosphate  (cytosol)

194. 2-acyl-glycerophospho-ethanolamine acyltransferase (n-C16:1) (rxn07950), EC 2.3.1.40
   ATP + H+ + hexadecenoate + 2-Acyl-sn-glycero-3-phosphoethanolamine hexadec-9-enoyl -> PPi + AMP + phosphatidylethanolamine dihexadec-9enoyl  (cytosol)

195. 2-acyl-glycerophospho-glycerol acyltransferase (n-C16:1) (rxn07964), EC 2.3.1.40
   ATP + H+ + hexadecenoate + 2-Acyl-sn-glycero-3-phosphoglycerol hexadec-9-enoyl -> PPi + AMP + Phosphatidylglycerol dihexadec-9-enoyl  (cytosol)

196. fatty-acid-CoA ligase (hexadecenoate transport via vectoral Co-A coupling) (rxn08453), EC 6.2.1.3
   ATP + CoA + H+ + hexadecenoate -> PPi + AMP + Hexadecenoyl-CoA  (cytosol)

197. 2-acyl-glycerophospho-ethanolamine acyltransferase (n-C16:0) (rxn07949), EC 2.3.1.40
   ATP + H+ + Palmitate + 2-Acyl-sn-glycero-3-phosphoethanolamine (n-C16:0) -> PPi + AMP + phosphatidylethanolamine dihexadecanoyl  (cytosol)

198. 2-acyl-glycerophospho-glycerol acyltransferase (n-C16:0) (rxn07963), EC 2.3.1.40
   ATP + H+ + Palmitate + 2-Acyl-sn-glycero-3-phosphoglycerol hexadecanoyl -> PPi + AMP + Phosphatidylglycerol dihexadecanoyl  (cytosol)

199. 2-acyl-glycerophospho-ethanolamine acyltransferase (n-C14:0) (rxn07947), EC 2.3.1.40
   ATP + H+ + Myristic acid + 2-Acyl-sn-glycero-3-phosphoethanolamine tetradecanoyl -> PPi + AMP + phosphatidylethanolamine ditetradecanoyl  (cytosol)

200. 2-acyl-glycerophospho-glycerol acyltransferase (n-C14:0) (rxn07961), EC 2.3.1.40
   ATP + H+ + Myristic acid + 2-Acyl-sn-glycero-3-phosphoglycerol tetradecanoyl -> PPi + AMP + Phosphatidylglycerol ditetradecanoyl  (cytosol)

201. 2-acyl-glycerophospho-ethanolamine acyltransferase (n-C18:1) (rxn07952), EC 2.3.1.40
   ATP + H+ + octadecenoate + 2-Acyl-sn-glycero-3-phosphoethanolamine octadec-11-enoyl -> PPi + AMP + phosphatidylethanolamine dioctadec-11-enoyl  (cytosol)

202. 2-acyl-glycerophospho-glycerol acyltransferase (n-C18:1) (rxn07966), EC 2.3.1.40
   ATP + H+ + octadecenoate + 2-Acyl-sn-glycero-3-phosphoglycerol octadec-11-enoyl -> PPi + AMP + Phosphatidylglycerol dioctadec-11-enoyl  (cytosol)

203. fatty-acid-CoA ligase (octadecenoate transport via vectoral Co-A coupling) (rxn08455), EC 6.2.1.3
   ATP + CoA + H+ + octadecenoate -> PPi + AMP + Octadecenoyl-CoA  (cytosol)

204. Lysophospholipase L1 (2-acylglycerophosphotidate, n-C14:1) (periplasm) (rxn08798), EC 3.1.1.5
   H2O + 1-tetradec-7-enoyl-sn-glycerol 3-phosphate -> H+ + Glycerol-3-phosphate + tetradecenoate  (cytosol)

205. 2-acyl-glycerophospho-ethanolamine acyltransferase (n-C14:1) (rxn07948), EC 2.3.1.40
   ATP + H+ + tetradecenoate + 2-Acyl-sn-glycero-3-phosphoethanolamine tetradec-7-enoyl -> PPi + AMP + phosphatidylethanolamine ditetradec-7-enoyl  (cytosol)

206. 2-acyl-glycerophospho-glycerol acyltransferase (n-C14:1) (rxn07962), EC 2.3.1.40
   ATP + H+ + tetradecenoate + 2-Acyl-sn-glycero-3-phosphoglycerol tetradec-7-enoyl -> PPi + AMP + Phosphatidylglycerol ditetradec-7-enoyl  (cytosol)

207. fatty-acid-CoA ligase (tetradecenoate transport via vectoral Co-A coupling) (rxn08451), EC 6.2.1.3
   ATP + CoA + H+ + tetradecenoate -> PPi + AMP + Tetradecenoyl-CoA  (cytosol)

208. Phosphatidate phosphatase (n-C12:0) (rxn09062), EC 3.1.3.4
   H2O + 1,2-didodecanoyl-sn-glycerol 3-phosphate -> Phosphate + H+ + 1,2-Diacyl-sn-glycerol didodecanoyl  (cytosol)

209. diacylglycerol kinase (n-C12:0) (rxn08294), EC 2.7.1.107
   ATP + 1,2-Diacyl-sn-glycerol didodecanoyl -> ADP + 1,2-didodecanoyl-sn-glycerol 3-phosphate  (cytosol)

210. Phosphatidate phosphatase (n-C18:1) (rxn09068), EC 3.1.3.4
   H2O + 1,2-dioctadec-11-enoyl-sn-glycerol 3-phosphate -> Phosphate + H+ + 1,2-Diacyl-sn-glycerol dioctadec-11-enoyl  (cytosol)

211. diacylglycerol kinase (n-C18:1) (rxn08300), EC 2.7.1.107
   ATP + 1,2-Diacyl-sn-glycerol dioctadec-11-enoyl -> ADP + 1,2-dioctadec-11-enoyl-sn-glycerol 3-phosphate  (cytosol)

212. Phosphatidate phosphatase (n-C16:1) (rxn09066), EC 3.1.3.4
   H2O + 1,2-dihexadec-9-enoyl-sn-glycerol 3-phosphate -> Phosphate + H+ + 1,2-Diacyl-sn-glycerol dihexadec-9-enoyl  (cytosol)

213. diacylglycerol kinase (n-C16:1) (rxn08298), EC 2.7.1.107
   ATP + 1,2-Diacyl-sn-glycerol dihexadec-9-enoyl -> ADP + 1,2-dihexadec-9-enoyl-sn-glycerol 3-phosphate  (cytosol)

214. Phosphatidate phosphatase (n-C14:1) (rxn09064), EC 3.1.3.4
   H2O + 1,2-ditetradec-7-enoyl-sn-glycerol 3-phosphate -> Phosphate + H+ + 1,2-Diacyl-sn-glycerol ditetradec-7-enoyl  (cytosol)

215. diacylglycerol kinase (n-C14:1) (rxn08296), EC 2.7.1.107
   ATP + 1,2-Diacyl-sn-glycerol ditetradec-7-enoyl -> ADP + 1,2-ditetradec-7-enoyl-sn-glycerol 3-phosphate  (cytosol)

216. Lysophospholipase L1 (2-acylglycerophosphotidate, n-C12:0) (periplasm) (rxn08796), EC 3.1.1.5
   H2O + 1-dodecanoyl-sn-glycerol 3-phosphate -> H+ + Glycerol-3-phosphate + ddca  (cytosol)

217. 2-acyl-glycerophospho-ethanolamine acyltransferase (n-C12:0) (rxn07946), EC 2.3.1.40
   ATP + H+ + ddca + 2-Acyl-sn-glycero-3-phosphoethanolamine dodecanoyl -> PPi + AMP + phosphatidylethanolamine didodecanoyl  (cytosol)

218. 2-acyl-glycerophospho-glycerol acyltransferase (n-C12:0) (rxn07960), EC 2.3.1.40
   ATP + H+ + ddca + 2-Acyl-sn-glycero-3-phosphoglycerol dodecanoyl -> PPi + AMP + Phosphatidylglycerol didodecanoyl  (cytosol)

219. fatty-acid-CoA ligase (dodecanoate transport via vectoral Co-A coupling) (rxn08449), EC 6.2.1.3
   ATP + CoA + H+ + ddca -> PPi + AMP + Lauroyl-CoA  (cytosol)

220. Glycerone phosphate phosphohydrolase (alkaline optimum) (rxn00743), EC 3.1.3.1
   H2O + Glycerone-phosphate -> Phosphate + H+ + Glycerone  (cytosol)

221. Dethiobiotin:sulfur sulfurtransferase (rxn00796), EC 2.8.1.6
   2 S + Dethiobiotin -> BIOT + H2S  (cytosol)

222. Biotin:apo-[acetyl-CoA:carbondioxide ligase (ADP-forming)] ligase (rxn06726), EC 6.3.4.15
   ATP + H+ + BIOT + Apo-[acetyl-CoA carboxylase] -> PPi + AMP + Holo-[acetyl-CoA carboxylase]  (cytosol)

223. sn-Glycero-3-phospho-1-inositol glycerophosphohydrolase (rxn00889), EC 3.1.4.44, 3.1.4.46
   H2O + sn-glycero-3-Phospho-1-inositol -> Glycerol-3-phosphate + L-Inositol  (cytosol)

224. 5-Methyltetrahyfrofolate:(acceptor) oxidoreductase (rxn00909), EC 1.5.1.20, 1.7.99.5
   5-10-Methylenetetrahydrofolate + FADH2 <-> FAD + 5-Methyltetrahydrofolate  (cytosol)

225. S-(5-deoxy-D-ribos-5-yl)-L-homocysteine homocysteine-lyase (rxn00955), EC 4.4.1.21
   H2O + S-Ribosylhomocysteine -> D-Ribose + Homocysteine  (cytosol)

226. citrate hydro-lyase (rxn00973), EC 4.2.1.3
   Citrate <-> Isocitrate  (cytosol)

227. Lactose 6-phosphate galactohydrolase (rxn01228), EC 3.2.1.23
   H2O + Lactose-6-phosphate -> Phosphate + H+ + LACT  (cytosol)

228. Lactose galactohydrolase (rxn00816), EC 3.2.1.108, 3.2.1.23
   H2O + LACT -> D-Glucose + Galactose  (cytosol)

229. Amylomaltase (maltohexaose) (rxn08129), EC 2.4.1.25
   Maltose + Maltohexaose <-> D-Glucose + Maltoheptaose  (cytosol)

230. beta-glucosidase (methyl-alpha-D-glucoside) (rxn09978), EC 3.2.1.21
   H2O + alpha-Methyl-D-glucoside <-> D-Glucose + Methanol  (cytosol)

231. beta-glucosidase (rxn09979), EC 3.2.1.21
   H2O + beta-Methylglucoside <-> D-Glucose + Methanol  (cytosol)

232. butanoate:NAD+ delta2-oxidoreductase (rxn01237), EC 1.3.1.31
   NADH + H+ + 2-Butenoate -> NAD + Butyrate  (cytosol)

233. (R,R)-Tartrate carboxy-lyase (rxn01285), EC 4.1.1.73
   H+ + Tartrate -> CO2 + Glycerate  (cytosol)

234. Pyrimidine-5'-nucleotide phosphoribo(deoxyribo)hydrolase (rxn01562), EC 3.2.2.10
   H2O + Pyrimidine 5'-nucleotide -> 3 H+ + ribose-5-phosphate + Pyrimidine  (cytosol)

235. Pyrimidine-nucleoside:orthophosphate alpha-D-ribosyltransferase (rxn01650), EC 2.4.2.2
   Phosphate + N-D-Ribosylpyrimidine <-> Pyrimidine + Ribose 1-phosphate  (cytosol)

236. Purine nucleoside:orthophosphate ribosyltransferase (rxn01684), EC 2.4.2.1
   Phosphate + H+ + Nebularine <-> Purine + Ribose 1-phosphate  (cytosol)

237. ATP:streptomycin 3''-adenylyltransferase (rxn01594), EC 2.7.7.47
   ATP + Streptomycin -> PPi + 3''-Adenylylstreptomycin  (cytosol)

238. Allantoin amidohydrolase (rxn01748), EC 3.5.2.5
   H2O + Allantoin -> H+ + Allantoate  (cytosol)

239. allantoate amidohydrolase (rxn08114), EC 3.5.3.9
   2 H2O + 2 H+ + Allantoate -> CO2 + 2 NH3 + Ureidoglycolate  (cytosol)

240. D-O-Phosphoserine phosphohydrolase (rxn02046), EC 3.1.3.3
   H2O + D-O-Phosphoserine -> Phosphate + H+ + D-Serine  (cytosol)

241. 2-Propyn-1-al:NAD+ oxidoreductase (rxn02106), EC 1.2.1.3
   H2O + NAD + 2-Propyn-1-al -> NADH + 2 H+ + Propynoate  (cytosol)

242. dTDPglucose 4-epimerase (rxn02138), EC 5.1.3.2
   dTDPglucose <-> dTDP-galactose  (cytosol)

243. 2-Acetolactate methylmutase (rxn02187), EC 5.4.99.3, 1.1.1.86
   2-Oxo-3-hydroxyisovalerate -> ALCTT  (cytosol)

244. 3'-Ribonucleotide phosphohydrolase (rxn02195), EC 3.1.3.6
   H2O + 3'-Ribonucleotide -> Phosphate + H+ + Ribonucleoside  (cytosol)

245. Nucleoside-2',3'-cyclic-phosphate 3'-nucleotidohydrolase (rxn02454), EC 3.1.4.16
   H2O + 2',3'-Cyclic nucleotide -> Nucleoside 3'-phosphate  (cytosol)

246. Galactosylglycerol galactohydrolase (rxn02581), EC 3.2.1.23
   H2O + Galactosylglycerol -> Glycerol + Galactose  (cytosol)

247. (S,S)-Butane-2,3-diol:NAD+ oxidoreductase (rxn02632), EC 1.1.1.76
   NAD + (S,S)-2,3-Butanediol <-> NADH + H+ + (S)-Acetoin  (cytosol)

248. Digalactosylceramide galactohydrolase (rxn02822), EC 3.2.1.22
   H2O + Digalactosylceramide -> Galactose + Cerebroside  (cytosol)

249. N-Acetylmuramoyl-Ala amidohydrolase (rxn02875), EC 3.5.1.28
   H2O + N-Acetylmuramoyl-Ala <-> L-Alanine + N-Acetyl-D-muramoate  (cytosol)

250. N-Acetylmuramoyl-Ala amidohydrolase (rxn14346), EC 3.5.1.28
   H2O + N-Acetylmuramoyl-Ala <-> L-Alanine + N-Acetylmuramate  (cytosol)

251. Trihexosylceramide N-acetylhexosaminohydrolase (rxn02922), EC 3.2.1.52
   H2O + Globoside -> N-Acetyl-D-chondrosamine + Trihexosylceramide  (cytosol)

252. Androstan-3alpha,17beta-diol:NAD+ oxidoreductase (rxn03008), EC 1.1.1.53
   NADH + H+ + Androstanolone -> NAD + Androstan-3alpha,17beta-diol  (cytosol)

253. Glycodeoxycholate amidohydrolase (rxn03094), EC 3.5.1.24
   H2O + Glycodeoxycholate <-> Glycine + Deoxycholate  (cytosol)

254. thiazole phosphate synthesis (xylulose 5-phosphate), yeast-specific (rxn09631)
   Glycine + H+ + L-Cysteine + D-Xylulose5-phosphate + O-Acetyl-L-homoserine -> 3 H2O + CO2 + NH3 + Pyruvate + Acetate + GABA + 4-Methyl-5--2-phosphoethyl-thiazole  (cytosol)

255. Taurodeoxycholate amidohydrolase (rxn03095), EC 3.5.1.24
   H2O + Taurodeoxycholate <-> Taurine + Deoxycholate  (cytosol)

256. 1-(1-Alkenyl)-sn-glycero-3-phosphocholine acylhydrolase (rxn03102), EC 3.1.1.5
   H2O + 1-Alkenylglycerophosphocholine -> H+ + Glycerophosphocholine + Alkenate  (cytosol)

257. 3alpha,7alpha-Dihydroxy-5beta-cholestan-26-al:NAD+ oxidoreductase (rxn03106), EC 1.2.1.3
   H2O + NAD + 3alpha,7alpha-Dihydroxy-5beta-cholestan-26-al -> NADH + 2 H+ + 3alpha,7alpha-Dihydroxy-5beta-cholestanate  (cytosol)

258. ATP:L-methione S-adenosyltransferase (rxn03264), EC 2.5.1.6
   H2O + ATP + Selenomethionine <-> Phosphate + PPi + Se-Adenosylselenomethionine  (cytosol)

259. ATP:adenylylsulfate 3'-phosphotransferase (rxn03372), EC 2.7.1.25
   ATP + Adenylylselenate <-> ADP + H+ + 3'-Phosphoadenylylselenate  (cytosol)

260. Selenocystathionine Lysteine-lyase (deaminating) (rxn03374), EC 4.4.1.1
   H2O + Selenocystathionine <-> NH3 + 2-Oxobutyrate + Selenocysteine  (cytosol)

261. Se-Adenosylselenohomocysteine hydrolase (rxn03378), EC 3.3.1.1
   H2O + Se-Adenosylselenohomocysteine <-> Adenosine + Selenohomocysteine  (cytosol)

262. Bilirubin beta-diglucuronide glucuronosohydrolase (rxn03387), EC 3.2.1.31
   2 H2O + 4 H+ + Bilirubin-bisglucuronoside -> 2 Glucuronate + D-Urobilinogen  (cytosol)

263. Bilirubin beta-diglucuronide glucuronosohydrolase (rxn11641), EC 1.-.-.-, 3.2.1.31
   2 H2O + 6 H+ + Bilirubin-bisglucuronoside + Donor <-> 2 Glucuronate + D-Urobilinogen + Oxidized donor  (cytosol)

264. Undecaprenyl-diphospho-N-acetylmuramoyl-(N-acetylglucosamine)- (rxn03409), EC 6.3.1.2
   ATP + NH3 + Undecaprenyl-diphospho-N-acetylmuramoyl--N-acetylglucosamine-L-ala-D-glu-meso-2-6-diaminopimeloyl-D-ala-D-ala -> ADP + Phosphate + H+ + Undecaprenyl-diphospho-N-acetylmuramoyl-(N-acetylglucosamine)-L-alanyl-D-glutaminyl-meso-2,6-diaminopimeloyl-D-alanyl-D-alanine  (cytosol)

265. Gal-beta1->3GalNAc-beta1->4Gal-beta1->4Glc-beta1->1'Cer (rxn03462), EC 3.2.1.23
   H2O + GA1 -> Galactose + GA2  (cytosol)

266. beta-D-Galactosyl-1,4-beta-D-glucosylceramide (rxn02495), EC 3.2.1.52
   H2O + GA2 -> N-Acetyl-D-chondrosamine + LacCer  (cytosol)

267. ADPglucose:sn-glycerol-3-phosphate 2-beta-D-glucosyltransferase (rxn03553), EC 1.2.1.3
   H2O + 3-Chloroallyl aldehyde -> 3 H+ + cis-3-Chloroacrylic acid  (cytosol)

268. trans-hexaprenyltranstransferase (rxn03891), EC 2.5.1.30
   Isopentenyldiphosphate + all-trans-Hexaprenyl diphosphate -> PPi + all-trans-Heptaprenyl diphosphate  (cytosol)

269. rxn04286
   dTDP-4-oxo-6-deoxy-D-glucose <-> dTDP-3-oxo-6-deoxy-D-glucose  (cytosol)

270. L-iditol:NAD+ 2-oxidoreductase (rxn04943), EC 1.1.1.14
   NADH + H+ + L-Sorbose -> NAD + L-Iditol  (cytosol)

271. CoA:NADP+ oxidoreductase (rxn04960), EC 1.8.1.14
   NADPH + H+ + CoA-disulfide -> NADP + 2 CoA  (cytosol)

272. di-trans,poly-cis-decaprenyl-diphosphate:isopentenyl-diphosphate (rxn05030), EC 2.5.1.31
   Isopentenyldiphosphate + all trans Decaprenyl diphosphate -> PPi + Bactoprenyl diphosphate  (cytosol)

273. murein polymerizing transglycosylase 2 (three linked units) (rxn08958)
   Undecaprenyl-diphospho-N-acetylmuramoyl--N-acetylglucosamine-L-ala-D-glu-meso-2-6-diaminopimeloyl-D-ala-D-ala + two linked disacharide pentapeptide murein units (uncrosslinked, middle of chain) <-> Bactoprenyl diphosphate + three linked disacharide pentapeptide murein units (uncrosslinked, middle of chain)  (cytosol)

274. murein crosslinking transpeptidase 1A:(A2pm->D-ala) (periplasm) (rxn08889)
   three linked disacharide pentapeptide murein units (uncrosslinked, middle of chain) <-> 2 D-Alanine + three disacharide linked murein units (pentapeptide crosslinked tetrapeptide (A2pm->D-ala) tetrapeptide corsslinked tetrapeptide (A2pm->D-ala)) (middle of chain)  (cytosol)

275. murein D,D-carboxypeptidase (murein5px4p) (periplasm) (rxn08890), EC 3.4.16.4
   H2O + two disacharide linked murein units, pentapeptide crosslinked tetrapeptide (A2pm->D-ala) (middle of chain) <-> D-Alanine + two disacharide linked murein units, tetrapeptide corsslinked tetrapeptide (A2pm->D-ala) (middle of chain)  (cytosol)

276. murein D,D-carboxypeptidase (murein5px4px4p) (periplasm) (rxn08891), EC 3.4.16.4
   H2O + three disacharide linked murein units (pentapeptide crosslinked tetrapeptide (A2pm->D-ala) tetrapeptide corsslinked tetrapeptide (A2pm->D-ala)) (middle of chain) <-> D-Alanine + three disacharide linked murein units (tetrapeptide crosslinked tetrapeptide (A2pm->D-ala) & tetrapeptide corsslinked tetrapeptide (A2pm->D-ala)) (middle of chain)  (cytosol)

277. murein D,D-carboxypeptidase (murein5p5p) (periplasm) (rxn08892), EC 3.4.16.4
   H2O + two linked disacharide pentapeptide murein units (uncrosslinked, middle of chain) <-> D-Alanine + two linked disacharide pentapeptide and tetrapeptide murein units (uncrosslinked, middle of chain)  (cytosol)

278. murein D,D-carboxypeptidase (murein5p4p) (periplasm) (rxn08893), EC 3.4.16.4
   H2O + two linked disacharide pentapeptide and tetrapeptide murein units (uncrosslinked, middle of chain) <-> D-Alanine + two linked disacharide tetrapeptide murein units (uncrosslinked, middle of chain)  (cytosol)

279. murein D,D-carboxypeptidase (murein5p3p) (periplasm) (rxn08894), EC 3.4.16.4
   H2O + two linked disacharide pentapeptide and tripeptide murein units (uncrosslinked, middle of chain) <-> D-Alanine + two linked disacharide tetrapeptide and tripeptide murein units (uncrosslinked, middle of chain)  (cytosol)

280. murein L,D-carboxypeptidase (murein4p4p) (periplasm) (rxn08927), EC 3.4.17.13
   H2O + two linked disacharide tetrapeptide murein units (uncrosslinked, middle of chain) <-> D-Alanine + two linked disacharide tetrapeptide and tripeptide murein units (uncrosslinked, middle of chain)  (cytosol)

281. murein L,D-carboxypeptidase (murein4p3p) (periplasm) (rxn08929), EC 3.4.17.13
   H2O + two linked disacharide tetrapeptide and tripeptide murein units (uncrosslinked, middle of chain) <-> D-Alanine + two linked disacharide tripeptide murein units (uncrosslinked, middle of chain)  (cytosol)

282. D-alanine-poly(phosphoribitol) ligase (rxn10191), EC 6.1.1.13
   45 ATP + 45 D-Alanine + Prenol-45n teichoic acid -> 45 PPi + 45 AMP + Prenol-45n teichoic acid-alanine substituted  (cytosol)

283. Teichoic acid (D-alanine substituted) export (rxn10196), EC 3.6.3.40
   Prenol-45n teichoic acid-alanine substituted + Peptidoglycan polymer (n-1 subunits) -> Undecaprenylphosphate + glycerol teichoic acid (n=45), linked, D-ala substituted  (cytosol)

284. murein D,D-endopeptidase (murein5px4p) (periplasm) (rxn08897)
   H2O + two disacharide linked murein units, pentapeptide crosslinked tetrapeptide (A2pm->D-ala) (middle of chain) <-> two linked disacharide pentapeptide and tetrapeptide murein units (uncrosslinked, middle of chain)  (cytosol)

285. 5'-ribonucleotide phosphohydrolase (rxn05050), EC 3.1.3.5
   H2O + 5'-Ribonucleotide -> Phosphate + H+ + Ribonucleoside  (cytosol)

286. FACOAL140(ISO) (rxn05247), EC 6.2.1.3
   ATP + CoA + H+ + fa1 -> PPi + AMP + fa1coa  (cytosol)

287. FACOAL150(anteiso) (rxn05248), EC 6.2.1.3
   ATP + CoA + H+ + fa4 -> PPi + AMP + fa4coa  (cytosol)

288. FACOAL150(ISO) (rxn05249), EC 6.2.1.3
   ATP + CoA + H+ + fa3 -> PPi + AMP + fa3coa  (cytosol)

289. FACOAL160(ISO) (rxn05250), EC 6.2.1.3
   ATP + CoA + H+ + fa6 -> PPi + AMP + fa6coa  (cytosol)

290. FACOAL170(anteiso) (rxn05251), EC 6.2.1.3
   ATP + CoA + H+ + fa12 -> PPi + AMP + fa12coa  (cytosol)

291. FACOAL170(ISO) (rxn05252), EC 6.2.1.3
   ATP + CoA + H+ + fa11 -> PPi + AMP + fa11coa  (cytosol)

292. Chloride:hydrogen-peroxide oxidoreductase (rxn05762), EC 1.11.1.10
   H2O2 + 2 Cl- + 2 RH <-> 2 H2O + 2 RCl  (cytosol)

293. Aldehyde:NAD+ oxidoreductase (rxn05853), EC 1.2.1.3
   H2O + NAD + RCHO -> NADH + Carboxylic acid + 2 H+  (cytosol)

294. Acyl phosphate phosphohydrolase (rxn05854), EC 3.6.1.7
   H2O + Acyl phosphate -> Phosphate + Carboxylic acid + 2 H+  (cytosol)

295. Orthophosphoric-monoester phosphohydrolase (alkaline optimum) (rxn05874), EC 3.1.3.1, 3.1.3.2
   H2O + Phosphate monoester -> Phosphate + Alcohol + H+  (cytosol)

296. Dethiobiotin:sulfur sulfurtransferase (rxn05927), EC 2.8.1.6
   2 S-Adenosyl-L-methionine + S + Dethiobiotin -> 2 L-Methionine + BIOT + 2 5'-Deoxyadenosine  (cytosol)

297. Formate acetyltransferase-glycine (rxn06768), EC 1.97.1.4
   S-Adenosyl-L-methionine + Dihydroflavodoxin + [Formate C-acetyltransferase]-glycine <-> L-Methionine + 5'-Deoxyadenosine + Flavodoxin semiquinone + [Formate C-acetyltransferase]-glycin-2-yl radical  (cytosol)

298. L-methionine:thioredoxin-disulfide S-oxidoreductase (rxn07437), EC 1.8.4.11, 1.8.4.13
   H2O + L-Methionine + trdox <-> trdrd + L-Methionine (S)-S-oxide  (cytosol)

299. cysteine synthase (Thiosulfate) (rxn05733), EC 4.2.99.8, 2.5.1.47, 2.5.1.49
   H2S2O3 + O-Acetyl-L-serine + trdrd -> Acetate + Sulfite + L-Cysteine + trdox  (cytosol)

300. peptide-L-methionine:thioredoxin-disulfide S-oxidoreductase (rxn06595), EC 1.8.4.11
   H2O + trdox + Peptide-L-methionine <-> trdrd + Peptide-L-methionine (S)-S-oxide  (cytosol)

301. 2'-Deoxyribonucleoside diphosphate:oxidized-thioredoxin (rxn06641), EC 1.17.4.1
   trdrd + Ribonucleoside diphosphate -> H2O + 2'-Deoxyribonucleoside diphosphate + trdox  (cytosol)

302. L-methionine:thioredoxin-disulfide S-oxidoreductase [L-methionine (rxn07439), EC 1.8.4.14
   H2O + L-Methionine + trdox <-> trdrd + L-Methionine (R)-S-oxide  (cytosol)